MapMan bin: Photosynthesis > photophosphorylation > chlororespiration > NADH dehydrogenase-like (NDH) complex > electron donor-binding subcomplex E > component NdhS
Species: Anthoceros agrestis
Database: MapMan bin assignment (PLAZA 5.0)
Identifier: 1.1.8.1.5.1
Parent bin: Photosynthesis > photophosphorylation > chlororespiration > NADH dehydrogenase-like (NDH) complex > electron donor-binding subcomplex E

Genes assigned to this bin (1):
- AagrBONN_evm.TU.Sc2ySwM_117.36
